Clusters of the STRING functional association network
Organism: Zea mays

PPR repeat: A0A1D6KW46, A0A1D6NV88, A0A1X7YED0, K7V314_MAIZE, K7VRE9_MAIZE
Pentacotripeptide-repeat region of PRORP, and E motif: LOC100191472, A0A1D6FJH7, A0A1D6LDZ9, B6UAC3_MAIZE, K7U0U2_MAIZE
Translation regulation, and Pentacotripeptide-repeat region of PRORP: A0A1D6JPP3, LOC103630024, ATP4, B4FQA1_MAIZE, B4FSR9_MAIZE, K7TKX8_MAIZE
Mixed, incl. poly(G) binding, and Pentacotripeptide-repeat region of PRORP: A0A1D6EC36, A0A1D6FXP1, A0A1D6GUX3, LOC103640761, A0A1D6ITR4, A0A1D6LC35, LOC103651688, A0A1X7YEP9, B4FRV9_MAIZE, K7TUW9_MAIZE
Mixed, incl. Regulation of seed germination, and Bulb-type mannose-specific lectin: A0A1D6GUX3, A0A1D6ITR4, LOC103651688, B4FRV9_MAIZE, K7TUW9_MAIZE
Mixed, incl. SNRNP25, ubiquitin-like domain, and Zinc finger CCHC-type and RNA-binding motif-containing protein 1: A0A096PLD8, A0A1D6DUS0, A0A1D6IB14, B6T6E6_MAIZE, B6TN55_MAIZE, C0HDZ0_MAIZE, C3H42
Mixed, incl. Pre-rRNA-processing protein TSR2, and Mitochondrial mRNA processing: A0A1D6F1W0, LOC103632264, A0A1D6LAH9, A0A1D6MV99, K7TIY4_MAIZE
Mixed, incl. Ribosomal protein L24e, and Chloroplast RNA modification: LOC103633197, A0A1D6FPC1, LOC103636618, A0A1D6I7F1, LOC103631696, A0A1D6KP09, K7V4N2_MAIZE
Mixed, incl. HCO3- transporter family, and Lateral root morphogenesis: A0A1D6FF25, A0A1D6FL40, LOC103651554, B4F8R4_MAIZE, B4FPH2_MAIZE
Mixed, incl. Integument development, and Pentacotripeptide-repeat region of PRORP: LOC109939610, A0A1D6H7W3, B4FCD5_MAIZE, K7UZI7_MAIZE, K7VC12_MAIZE
Pentacotripeptide-repeat region of PRORP, and Pentatricopeptide repeat: A0A1D6F2B2, A0A1D6H3W1, A0A1D6J0B9, A0A1D6K9G1, A0A1D6MV29, A0A1D6NB09
DYW domain, and PPR repeat: A0A1D6GVL7, A0A1D6M4J1, C0HG42_MAIZE, C0P7P6_MAIZE, K7TM81_MAIZE, K7VWT6_MAIZE
Mixed, incl. DYW domain, and SWIM zinc finger: LOC100216998, A0A1D6EBJ5, LOC103626239, A0A1D6I6I0, LOC103640633, LOC103644348, A0A1D6LDD6, LOC103630205, LOC103630757, A0A1D6NVR7, A0A1X7YGI2, B4FX75_MAIZE, B4FXU5_MAIZE, C0PAL0_MAIZE, C0PCN5_MAIZE, C0PEB8_MAIZE, K7TUV3_MAIZE, K7VA15_MAIZE, K7VHQ9_MAIZE
DYW domain, and PORR family: LOC100216998, A0A1D6EBJ5, A0A1D6I6I0, LOC103644348, A0A1D6LDD6, LOC103630205, LOC103630757, A0A1D6NVR7, A0A1X7YGI2, B4FXU5_MAIZE, C0PCN5_MAIZE, K7VA15_MAIZE
Mitochondrial mRNA modification, and PORR family: A0A1D6I6I0, LOC103644348, LOC103630205, C0PCN5_MAIZE, K7VA15_MAIZE
Mixed, incl. SWIM zinc finger, and Pentatricopeptide repeat-containing protein BIR6-like: LOC103626239, LOC103640633, B4FX75_MAIZE, C0PAL0_MAIZE, C0PEB8_MAIZE, K7TUV3_MAIZE, K7VHQ9_MAIZE
Mostly uncharacterized, incl. Pentatricopeptide repeat-containing protein At1g26460-like, and Pentatricopeptide repeat-containing protein BIR6-like: Cl7692_1, LOC103647935, A0A1D6FUL9, LOC103633782, A0A1D6HXJ9, A0A1D6IIX9, Cl8889_1, A0A1D6LE99, A0A1D6LZK7, A0A1D6MCW4, A0A1D6MHH7, LOC103650031, LOC100303930, B4FYY0_MAIZE, C0PED2_MAIZE, K7V8U5_MAIZE
Mixed, incl. Pentatricopeptide repeat-containing protein At1g26460-like, and Pentatricopeptide repeat-containing protein BIR6-like: Cl7692_1, LOC103647935, A0A1D6FUL9, LOC103633782, A0A1D6IIX9, A0A1D6MHH7, LOC103650031, LOC100303930, C0PED2_MAIZE, K7V8U5_MAIZE
Pentatricopeptide repeat-containing protein BIR6-like, and Mitochondrial mRNA modification: LOC103647935, LOC103633782, LOC103650031, LOC100303930, K7V8U5_MAIZE
Pentatricopeptide repeat-containing protein At1g26460-like, and PPR repeat: Cl7692_1, A0A1D6FUL9, A0A1D6IIX9, A0A1D6MHH7, C0PED2_MAIZE
E+ motif, and E motif: A0A1D6F992, LOC100279406, LOC103626649, IDP707, B4FFE4_MAIZE
Mostly uncharacterized, incl. DNL zinc finger, and Pentatricopeptide repeat-containing protein PPR5-like: A0A1D6GRZ3, A0A1D6GVN5, A0A1D6H9U6, LOC100277643, LOC100274179, A0A1D6JP58, A0A1D6N8G7, LOC103651197, A0A1D6NU56, A0A1D6PDK3, A0A1D6QVA9, C0HF05_MAIZE, C0HHD0_MAIZE, C0PM87_MAIZE, K7TW03_MAIZE, K7U473_MAIZE
Mostly uncharacterized, incl. Pentatricopeptide repeat-containing protein PPR5-like, and DHHC palmitoyltransferase: A0A1D6GRZ3, A0A1D6H9U6, LOC100277643, LOC100274179, A0A1D6JP58, A0A1D6NU56, A0A1D6PDK3, A0A1D6QVA9, C0HF05_MAIZE, C0PM87_MAIZE, K7U473_MAIZE
Mixed, incl. Pentatricopeptide repeat-containing protein PPR5-like, and Pentacotripeptide-repeat region of PRORP: A0A1D6GRZ3, A0A1D6H9U6, A0A1D6JP58, A0A1D6NU56, A0A1D6QVA9, C0PM87_MAIZE
DNL zinc finger, and Pentatricopeptide repeat-containing protein At4g14850-like, plant: A0A1D6GVN5, A0A1D6N8G7, LOC103651197, C0HHD0_MAIZE, K7TW03_MAIZE
DYW domain, and E motif: A0A1D6EDA4, A0A1D6LZD9, A0A1D6N5D5, LOC103654647, K7UT23_MAIZE
Transcription factor LHW-like, and DYW domain: A0A1D6FHJ6, A0A1D6GUF4, A0A1D6HQK6, B4F8N1_MAIZE, B6SGH0_MAIZE
Mixed, incl. Protein of unknown function DUF1195, and Mitochondrial mRNA modification: A0A1D6E5T0, LOC103647320, A0A1D6G892, A0A1D6L3X9, Pco106157, C0PKS1_MAIZE
Mixed, incl. ISG15 antiviral mechanism, and Domain in DAP-5, eIF4G, MA-3 and other proteins.: LOC100279527, Tif-4A3, AY103944, LOC103646262, A0A1D6EBG5, A0A1D6EGM2, LOC100502035, A0A1D6EXV2, A0A1D6F8K4, LOC103625990, A0A1D6H6W6, LOC103627096, A0A1D6HE28, Cl9072_1(438), LOC103633283, LOC103641822, LOC103641899, A0A1D6JZP3, A0A1D6KJ99, A0A1D6KNL1, LOC100281024, RH3B, A0A1D6LCY5, LOC100501384, LOC103630113, A0A1D6PS30, A0A1D6PZN4, B4F9Y2_MAIZE, Pco074340a, B4FYS0_MAIZE, B4G0T4_MAIZE, B6SUL6_MAIZE, Csu1007(eif4F), B6TTU2_MAIZE, C0HFC3_MAIZE, C0PAV8_MAIZE, C0PDP9_MAIZE, EIF-4A, Umc1280, K7U9C9_MAIZE, K7VF25_MAIZE, K7WAC5_MAIZE, Eif6, Eif7, EIF5, IF4A_MAIZE
Mixed, incl. ISG15 antiviral mechanism, and Domain in DAP-5, eIF4G, MA-3 and other proteins.: LOC100279527, Tif-4A3, AY103944, LOC103646262, LOC100502035, A0A1D6EXV2, A0A1D6F8K4, A0A1D6H6W6, LOC103627096, A0A1D6HE28, Cl9072_1(438), LOC103633283, LOC103641822, LOC103641899, A0A1D6JZP3, A0A1D6KNL1, LOC100281024, A0A1D6LCY5, LOC100501384, LOC103630113, A0A1D6PS30, A0A1D6PZN4, B4F9Y2_MAIZE, Pco074340a, B4FYS0_MAIZE, B4G0T4_MAIZE, B6SUL6_MAIZE, Csu1007(eif4F), B6TTU2_MAIZE, C0HFC3_MAIZE, C0PAV8_MAIZE, EIF-4A, Umc1280, K7U9C9_MAIZE, K7VF25_MAIZE, K7WAC5_MAIZE, Eif6, Eif7, EIF5, IF4A_MAIZE
Mixed, incl. Eukaryotic translation initiation factor 4F complex, and ISG15 antiviral mechanism: LOC100279527, Tif-4A3, AY103944, LOC103646262, LOC100502035, A0A1D6EXV2, A0A1D6F8K4, LOC103627096, A0A1D6HE28, Cl9072_1(438), LOC103633283, LOC103641822, LOC103641899, A0A1D6JZP3, LOC100501384, LOC103630113, A0A1D6PS30, A0A1D6PZN4, B4F9Y2_MAIZE, Pco074340a, B4FYS0_MAIZE, B4G0T4_MAIZE, B6SUL6_MAIZE, Csu1007(eif4F), C0PAV8_MAIZE, EIF-4A, Umc1280, K7U9C9_MAIZE, K7VF25_MAIZE, K7WAC5_MAIZE, Eif6, Eif7, EIF5, IF4A_MAIZE
Mostly uncharacterized, incl. mTERF, and CRM domain-containing protein At3g25440-like: Fbn1, A0A1D6E9E6, A0A1D6G1G4, LOC100191397, LOC103631771, A0A1D6JYN9, Pco097703, A0A1D6LNP6, A0A1D6Q7J5, B4F8A3_MAIZE, K7TYA9_MAIZE, cfm6
Mixed, incl. mTERF, and ATP-dependent protease La (LON) substrate-binding domain: Fbn1, A0A1D6E9E6, A0A1D6G1G4, Pco097703, A0A1D6LNP6, B4F8A3_MAIZE
Mostly uncharacterized, incl. Nucleolar protein,Nop52, and Lipase 3 N-terminal region: A0A1D6DXM0, A0A1D6E9R6, A0A1D6FHM9, A0A1D6HM14, A0A1D6J7J7, A0A1D6JGE5, A0A1D6KXG2, A0A1D6MUH7, A0A1D6Q515, A0A1R3LYX1, K7TNG8_MAIZE
Mixed, incl. Nucleolar protein,Nop52, and Formin Homology 2 Domain: A0A1D6E9R6, A0A1D6HM14, A0A1D6J7J7, A0A1D6JGE5, A0A1R3LYX1
Eukaryotic translation initiation factor 4F complex, and PABC (PABP) domain: Tif-4A3, AY103944, LOC103646262, LOC100502035, A0A1D6EXV2, A0A1D6F8K4, LOC103627096, A0A1D6HE28, Cl9072_1(438), LOC103633283, LOC103641822, LOC103641899, A0A1D6JZP3, LOC103630113, A0A1D6PZN4, Pco074340a, B4FYS0_MAIZE, B4G0T4_MAIZE, Csu1007(eif4F), C0PAV8_MAIZE, EIF-4A, Umc1280, K7VF25_MAIZE, K7WAC5_MAIZE, Eif6, Eif7, EIF5, IF4A_MAIZE
Mixed, incl. Group II intron splicing, and Peptidyl-tRNA hydrolase, conserved site: A0A1D6FGT7, A0A1D6GBB1, A0A1D6GN00, KWL1, A0A1D6H074, CRP1, A0A1D6IQ10, A0A1D6JII9, A0A1D6K0I4, A0A1D6KKX5, A0A1D6KQA2, LOC100275894, LOC103630763, A0A1D6MRL5, LOC103651307, A0A1D6NL00, RNC1, PPR5, CFM3, B4FI33_MAIZE, B4FLC5_MAIZE, CRS2-2, Cl9751_1a, B4FS20_MAIZE, MTERF4, WTF1, PPR10, C0P7B8_MAIZE, C0PHM0_MAIZE, K7U423_MAIZE, Crr2, K7V740_MAIZE, K7VEK4_MAIZE, ycf15-A, tha8, orf130, ppr2, CAF2, CRS1, CRS2
Mixed, incl. mRNA splicing, and Peptidyl-tRNA hydrolase, conserved site: KWL1, CRP1, A0A1D6JII9, A0A1D6K0I4, A0A1D6KQA2, A0A1D6MRL5, LOC103651307, A0A1D6NL00, RNC1, PPR5, CFM3, B4FI33_MAIZE, B4FLC5_MAIZE, CRS2-2, MTERF4, WTF1, PPR10, C0P7B8_MAIZE, K7U423_MAIZE, Crr2, ycf15-A, tha8, orf130, ppr2, CAF2, CRS1, CRS2
Mixed, incl. Intron splicing facilitator CRS1/CFM2/CFM3, and Peptidyl-tRNA hydrolase, conserved site: CRP1, A0A1D6JII9, A0A1D6K0I4, A0A1D6KQA2, LOC103651307, RNC1, PPR5, CFM3, B4FI33_MAIZE, B4FLC5_MAIZE, CRS2-2, MTERF4, WTF1, PPR10, K7U423_MAIZE, Crr2, tha8, CAF2, CRS1, CRS2
Peptidyl-tRNA hydrolase, conserved site, and mRNA splicing: RNC1, PPR5, CFM3, B4FI33_MAIZE, B4FLC5_MAIZE, CRS2-2, WTF1, PPR10, tha8, CAF2, CRS1, CRS2
